# Photosynthesis > photophosphorylation > linear electron flow > ferredoxin-NADP reductase (FNR) activity > ferredoxin-NADP oxidoreductase

Organism: Zostera marina
Source: MapMan bin assignment (PLAZA 5.0)

Genes assigned to this bin (1):
- Zosma05g30970

Identifier: 1.1.5.2.1
Parent bin: Photosynthesis > photophosphorylation > linear electron flow > ferredoxin-NADP reductase (FNR) activity
